Propanoyl-CoA degradation in Paracoccus aminophilus JCM 7686

Class: Metabolic intermediate metabolism. Proteins placed by automatic annotation (unreviewed entries).

Sub-pathway: succinyl-CoA from propanoyl-CoA
Step 1 of 3: propionyl-CoA carboxylase (EC 6.4.1.3). Genes: JCM7686_1909 (S5XZZ8)
  propanoyl-CoA + hydrogencarbonate + ATP = (S)-methylmalonyl-CoA + ADP + phosphate + H(+) [RHEA:23720]
